Starch and sucrose metabolism - Atrimonas thermophila
KEGG pathway atho00500
Organism: Atrimonas thermophila (Prokaryotes > Bacteria > Atribacterota > Atrimonas)
Genes are placed on KEGG's reference pathway by orthology. The organism may not use every step.
Class: Metabolism > Carbohydrate metabolism

Glycogen biosynthesis, glucose-1P => glycogen/starch (module M00854, complete in this genome)
Step 1: D-Glucose 1-phosphate => UDP-glucose. UTP + D-Glucose 1-phosphate <=> Diphosphate + UDP-glucose (R00289, EC 2.7.7.9). Catalysed by UTP--glucose-1-phosphate uridylyltransferase: galU (M15_03010).
Step 2: UDP-glucose => Amylose. Reaction R00292. No gene is listed for this step.
Step 3: From the substrate of step 1: D-Glucose 1-phosphate => ADP-glucose. ATP + D-Glucose 1-phosphate <=> Diphosphate + ADP-glucose (R00948, EC 2.7.7.27). Catalysed by glucose-1-phosphate adenylyltransferase: M15_12880, M15_12910.
Step 4: ADP-glucose => Amylose. ADP-glucose + Amylose <=> ADP + Amylose (R02421, EC 2.4.1.21). Catalysed by starch synthase: glgA (M15_07940).
Step 5: Amylose <=> Starch (R02110, EC 2.4.1.18). Catalysed by 1,4-alpha-glucan branching enzyme: glgB (M15_20770).

Glycogen degradation, glycogen => glucose-6P (module M00855, partly present)
Step 1: Starch => D-Glucose 1-phosphate. Starch + Orthophosphate <=> Amylose + D-Glucose 1-phosphate (R02111, EC 2.4.1.1). Catalysed by glycogen phosphorylase: glgP (M15_11120); 4-alpha-glucanotransferase: malQ (M15_14940).
Step 2: D-Glucose 1-phosphate <=> D-Glucose 6-phosphate (R08639, EC 5.4.2.2). Catalysed by phosphomannomutase / phosphoglucomutase: M15_11550, glmM (M15_15130).

Further reactions
D-Glucose => D-Glucose 6-phosphate. ATP + D-Glucose <=> ADP + D-Glucose 6-phosphate (R00299, EC 2.7.1.2). Catalysed by glucokinase: M15_16360, glcK (M15_20490).
D-Glucose 6-phosphate <=> D-Fructose 6-phosphate (R00771, EC 5.3.1.9). Catalysed by glucose-6-phosphate isomerase: M15_09740; glucose-6-phosphate isomerase, archaeal: pgiA (M15_13850).
Cellobiose => D-Glucose. Cellobiose + H2O <=> 2 D-Glucose (R00306, EC 3.2.1.21). Catalysed by beta-glucosidase: M15_01900, M15_03780, M15_21170.
Cellodextrin => Cellobiose + D-Glucose. Cellodextrin + (n-2) H2O <=> (n-2) D-Glucose + Cellobiose (R02887, EC 3.2.1.21). Catalysed by beta-glucosidase: M15_01900, M15_03780, M15_21170.
Maltose => D-Glucose + Amylose. Amylose + n D-Glucose <=> n Maltose (R05196, EC 2.4.1.25). Catalysed by 4-alpha-glucanotransferase: malQ.
Sucrose 6'-phosphate => Sucrose. Sucrose 6'-phosphate + H2O <=> Sucrose + Orthophosphate (R00805, EC 3.1.3.24). Catalysed by sucrose-6-phosphatase: M15_20420.
Sucrose => D-Glucose + D-Fructose. Sucrose + H2O <=> D-Fructose + D-Glucose (R00801, EC 3.2.1.26). Catalysed by beta-fructofuranosidase: M15_20410.
D-Fructose => D-Fructose 6-phosphate. ATP + D-Fructose <=> ADP + D-Fructose 6-phosphate (R00760, EC 2.7.1.4). Catalysed by fructokinase: M15_02940, M15_04350.
Sucrose 6-phosphate => D-Fructose + D-Glucose 6-phosphate. Sucrose 6-phosphate + H2O <=> D-Fructose + D-Glucose 6-phosphate (R03921, EC 3.2.1.26). Catalysed by beta-fructofuranosidase: M15_20410.
beta-D-Glucoside => D-Glucose. beta-D-Glucoside + H2O <=> D-Glucose + ROH (R03527, EC 3.2.1.21). Catalysed by beta-glucosidase: M15_01900, M15_03780, M15_21170.

Compounds on the reference map, across all species
UDP-glucose; D-Glucose; D-Fructose 6-phosphate; Sucrose; D-Glucose 6-phosphate; D-Fructose; D-Glucose 1-phosphate; Cellobiose; Maltose; Isomaltose; Starch; Dextran; GDP-glucose; ADP-glucose; CDP-glucose; beta-D-Glucose 1-phosphate; alpha,alpha'-Trehalose 6-phosphate; Amylose; Dextrin; Cellulose; beta-D-Glucoside; 1,3-beta-D-Glucan; Cyclomaltodextrin; alpha,alpha-Trehalose; alpha-D-Glucose 1,6-bisphosphate; Levanbiose; Cellodextrin; Maltodextrin; Sucrose 6'-phosphate; Maltose 6'-phosphate; (2,1-beta-D-Fructosyl)n; 6-Phospho-beta-D-glucosyl-(1,4)-D-glucose; 3-Ketosucrose; Levan; 1-alpha-D-[(1->4)-alpha-D-Glucosyl](n-1)-alpha-D-glucopyranoside; Sucrose 6-phosphate; alpha-Maltose 1-phosphate

Modules complete in this genome
Glycogen biosynthesis, glucose-1P => glycogen/starch (M00854)

Related pathways
Glycolysis / Gluconeogenesis; Mycolic acid biosynthesis; Amino sugar and nucleotide sugar metabolism
